Organism: Saccharothrix saharensis. Proteins placed by automatic annotation (unreviewed entries).

Sub-pathway: CO(2) and NH(3) from urea (urease route)
Step 1 of 1: urease (EC 3.5.1.5). Genes: ureC (FHX81_3765, A0A543JF00), ureA (FHX81_3767, A0A543JF14), ureB (FHX81_3766, A0A543JF61)
  urea + 2 H2O + H(+) = hydrogencarbonate + 2 NH4(+) [RHEA:20557]

Pathway: urea degradation (nitrogen metabolism) in Saccharothrix saharensis.
